External stimuli response > gravity > sensing and signalling > regulatory protein factor (RLD)
Lupinus albus, MapMan bin assignment (PLAZA 5.0)

Identifier: 26.3.1.3
Parent bin: External stimuli response > gravity > sensing and signalling

Genes assigned to this bin (4):
- Lalb_Chr03g0035171
- Lalb_Chr02g0141371
- Lalb_Chr06g0161511
- Lalb_Chr21g0305391
